A KEGG organism pathway
Organism: Mycobacterium antarcticum (Prokaryotes > Bacteria > Actinomycetota > Mycolicibacterium)
Derived from the reference map by orthology, which does not show that the pathway is active here.
Only part of this genome's gene assignments is listed here.

Reactions
  3-Oxo-OPC8-CoA => OPC6-CoA. OPC6-CoA + Acetyl-CoA <=> CoA + 3-Oxo-OPC8-CoA (R07891, EC 2.3.1.16). Catalysed by acetyl-CoA acyltransferase: fadA (TUM20985_39710).
  3-Oxo-OPC6-CoA => OPC4-CoA. OPC4-CoA + Acetyl-CoA <=> CoA + 3-Oxo-OPC6-CoA (R07895, EC 2.3.1.16). Catalysed by acetyl-CoA acyltransferase: fadA.
  3-Oxo-OPC4-CoA => (+)-7-Isojasmonic acid CoA. (+)-7-Isojasmonic acid CoA + Acetyl-CoA <=> CoA + 3-Oxo-OPC4-CoA (R07899, EC 2.3.1.16). Catalysed by acetyl-CoA acyltransferase: fadA.

This pathway is alpha-Linolenic acid metabolism - Mycobacterium antarcticum.
KEGG pathway myq00592
Class: Metabolism > Lipid metabolism
